# Teichoic acid biosynthesis - Terrisporobacter hibernicus
KEGG pathway tem00552
Organism: Terrisporobacter hibernicus (Prokaryotes > Bacteria > Clostridia > Terrisporobacter)
Projected from a reference pathway through KEGG orthologs, so not all of it need apply to this organism.
Only part of this genome's gene assignments is listed here.
Class: Metabolism > Glycan biosynthesis and metabolism

Reactions
di-trans,poly-cis-Undecaprenyl diphosphate => di-trans,poly-cis-Undecaprenyl phosphate. di-trans,poly-cis-Undecaprenyl diphosphate + H2O <=> di-trans,poly-cis-Undecaprenyl phosphate + Orthophosphate (R05627, EC 3.6.1.27). Catalysed by undecaprenyl-diphosphatase: JW646_05715, JW646_15980.
D-Alanine + (DAG)1 (Glc)2 (GlcNAc)1 (Gro)2 (*)1 (P)2 => (Ala)1 (DAG)1 (Glc)2 (GlcNAc)1 (Gro)2 (*)1 (P)2. ATP + D-Alanine + G13185 <=> AMP + Diphosphate + G13186 (R12812, EC 6.1.1.13). Catalysed by D-alanine--poly(phosphoribitol) ligase subunit 1: dltA (JW646_19040); membrane protein involved in D-alanine export: dltB (JW646_19035); D-alanine transfer protein: dltD (JW646_19050); D-alanine--poly(phosphoribitol) ligase subunit 2: dltC (JW646_19030).
D-Alanine + (DAG)1 (Gal)2 (Glc)1 (Gro)2 (*)1 (P)2 => (Ala)1 (DAG)1 (Gal)2 (Glc)1 (Gro)2 (*)1 (P)2. ATP + D-Alanine + G13192 <=> AMP + Diphosphate + G13193 (R12904, EC 6.1.1.13). Catalysed by D-alanine--poly(phosphoribitol) ligase subunit 1: dltA; membrane protein involved in D-alanine export: dltB; D-alanine transfer protein: dltD; D-alanine--poly(phosphoribitol) ligase subunit 2: dltC.
D-Alanine + alpha-Glycosylated WTA => (Ala)1 (Glc)1 (GlcNAc)1 (Gro)2 (ManNAc)1 (*)1 (P)2 (PP-Und)1. ATP + D-Alanine + alpha-Glycosylated WTA <=> AMP + Diphosphate + G13180 (R12863, EC 6.1.1.13). Catalysed by D-alanine--poly(phosphoribitol) ligase subunit 1: dltA; membrane protein involved in D-alanine export: dltB; D-alanine transfer protein: dltD; D-alanine--poly(phosphoribitol) ligase subunit 2: dltC.
CDP-ribitol + 4-O-[(2R)-1-Glycerophospho]-N-acetyl-beta-D-mannosaminyl-(1->4)-N-acetyl-alpha-D-glucosaminyl-diphospho-ditrans,octacis-undecaprenol => Und-PP-GlcNAc-ManNAc-GroP-RboP. CDP-ribitol + 4-O-[(2R)-1-Glycerophospho]-N-acetyl-beta-D-mannosaminyl-(1->4)-N-acetyl-alpha-D-glucosaminyl-diphospho-ditrans,octacis-undecaprenol <=> CMP + Und-PP-GlcNAc-ManNAc-GroP-RboP (R12864, EC 2.7.8.46). Catalysed by teichoic acid ribitol-phosphate primase: JW646_10245.
D-Alanine + beta-Glycosylated WTA => (Ala)1 (Glc)1 (GlcNAc)1 (Gro)1 (ManNAc)1 (Rib-ol)2 (*)1 (P)3 (PP-Und)1. ATP + D-Alanine + beta-Glycosylated WTA <=> AMP + Diphosphate + G13171 (R12867, EC 6.1.1.13). Catalysed by D-alanine--poly(phosphoribitol) ligase subunit 1: dltA; membrane protein involved in D-alanine export: dltB; D-alanine transfer protein: dltD; D-alanine--poly(phosphoribitol) ligase subunit 2: dltC.
D-Alanine + alpha-O-GlcNAcylated WTA => (Ala)1 (GlcNAc)2 (Gro)2 (ManNAc)1 (Rib-ol)1 (*)1 (P)3 (PP-Und)1. ATP + D-Alanine + alpha-O-GlcNAcylated WTA <=> AMP + Diphosphate + G13175 (R12871, EC 6.1.1.13). Catalysed by D-alanine--poly(phosphoribitol) ligase subunit 1: dltA; membrane protein involved in D-alanine export: dltB; D-alanine transfer protein: dltD; D-alanine--poly(phosphoribitol) ligase subunit 2: dltC.
D-Alanine + beta-O-GlcNAcylated WTA => (Ala)1 (GlcNAc)2 (Gro)2 (ManNAc)1 (Rib-ol)1 (*)1 (P)3 (PP-Und)1. ATP + D-Alanine + beta-O-GlcNAcylated WTA <=> AMP + Diphosphate + G13177 (R12873, EC 6.1.1.13). Catalysed by D-alanine--poly(phosphoribitol) ligase subunit 1: dltA; membrane protein involved in D-alanine export: dltB; D-alanine transfer protein: dltD; D-alanine--poly(phosphoribitol) ligase subunit 2: dltC.
D-Alanine + (GlcNAc)2 (Gro)2 (ManNAc)1 (Rib-ol)1 (*)1 (P)3 (PP-Und)1 => (Ala)1 (GlcNAc)2 (Gro)2 (ManNAc)1 (Rib-ol)1 (*)1 (P)3 (PP-Und)1. ATP + D-Alanine + G13178 <=> AMP + Diphosphate + G13179 (R12875, EC 6.1.1.13). Catalysed by D-alanine--poly(phosphoribitol) ligase subunit 1: dltA; membrane protein involved in D-alanine export: dltB; D-alanine transfer protein: dltD; D-alanine--poly(phosphoribitol) ligase subunit 2: dltC.
UDP-D-glucose + 1,2-Diacyl-sn-glycerol => beta-Glc-DAG. UDP-D-glucose + 1,2-Diacyl-sn-glycerol <=> UDP + beta-Glc-DAG (R12898, EC 2.4.1.315). Catalysed by processive 1,2-diacylglycerol beta-glucosyltransferase: JW646_09210, JW646_15305.
UDP-D-glucose + beta-Glc-DAG => Glc2-DAG. UDP-D-glucose + beta-Glc-DAG <=> UDP + Glc2-DAG (R12899, EC 2.4.1.315). Catalysed by processive 1,2-diacylglycerol beta-glucosyltransferase: JW646_09210, JW646_15305.

Other genes on the map
JW646_18615: LCP family protein [K01005; EC 2.7.8.-]
